MapMan bin: Protein modification > methylation
Species: Anthoceros agrestis
Database: MapMan bin assignment (PLAZA 5.0)
Identifier: 18.10
Parent bin: Protein modification
Child terms with annotated genes: Protein modification > methylation > glutamate O-carboxy-methyltransferase (1); Protein modification > methylation > type-II arginine N-methyltransferase (PRMT7) (1)

Protein modification > methylation > glutamate O-carboxy-methyltransferase (1):
- AagrBONN_evm.TU.Sc2ySwM_340.1452

Protein modification > methylation > type-II arginine N-methyltransferase (PRMT7) (1):
- AagrBONN_evm.TU.Sc2ySwM_344.1170
